Organism: Rhizobacter terrae. Proteins placed by automatic annotation (unreviewed entries).

Sub-pathway: pyridoxine 5'-phosphate from D-erythrose 4-phosphate
Step 3 of 5: phosphoserine transaminase (EC 2.6.1.52). Genes: serC (DZC73_27585, A0A3N7HHY9)
  4-(phosphooxy)-L-threonine + 2-oxoglutarate = (R)-3-hydroxy-2-oxo-4-phosphooxybutanoate + L-glutamate [RHEA:16573]
  O-phospho-L-serine + 2-oxoglutarate = 3-phosphooxypyruvate + L-glutamate [RHEA:14329]
Step 5 of 5: pyridoxine 5'-phosphate synthase (EC 2.6.99.2). Genes: pdxJ (DZC73_27500, A0A3N7HHX3)
  3-amino-2-oxopropyl phosphate + 1-deoxy-D-xylulose 5-phosphate = pyridoxine 5'-phosphate + phosphate + 2 H2O + H(+) [RHEA:15265]

Pathway: pyridoxine 5'-phosphate biosynthesis (cofactor biosynthesis) in Rhizobacter terrae.
